AMP biosynthesis via salvage pathway in Microchloropsis gaditana

Class: Purine metabolism. Proteins placed by automatic annotation (unreviewed entries).

Sub-pathway: AMP from adenosine
Step 1 of 1: adenosine kinase (EC 2.7.1.20). Genes: Naga_100215g13 (W7T2T9)
  adenosine + ATP = AMP + ADP + H(+) [RHEA:20824]
